Thiamine metabolism - Lethenteron reissneri (Far Eastern brook lamprey)
KEGG pathway lrj00730
Organism: Lethenteron reissneri (Far Eastern brook lamprey) (Eukaryotes > Animals > other Vertebrates > Jawless fishes)
Derived from the reference map by orthology, which does not show that the pathway is active here.
Class: Metabolism > Metabolism of cofactors and vitamins

## Reactions
- Thiamin monophosphate => Thiamine. Thiamin monophosphate + H2O <=> Thiamine + Orthophosphate (R02135, EC 3.1.3.1, 3.1.3.2). Catalysed by alkaline phosphatase: 133342004; low molecular weight phosphotyrosine protein phosphatase: ACP1 (133347468).
- Thiamine => Thiamin diphosphate. ATP + Thiamine <=> AMP + Thiamin diphosphate (R00619, EC 2.7.6.2). Catalysed by thiamine pyrophosphokinase: TPK1 (133344797).
- Thiamin diphosphate => Thiamin monophosphate. Thiamin diphosphate + H2O <=> Thiamin monophosphate + Orthophosphate (R00615, EC 3.6.1.15). Catalysed by nucleoside-triphosphatase: NTPCR (133341269).
- Thiamin triphosphate => Thiamin diphosphate. Thiamin triphosphate + H2O <=> Thiamin diphosphate + Orthophosphate (R00618, EC 3.6.1.28). Catalysed by thiamine-triphosphatase: THTPA (133359723).
- Thiamin diphosphate => Thiamin triphosphate. Thiamin diphosphate + ADP <=> Thiamin triphosphate + AMP (R11319, EC 2.7.4.3). Catalysed by adenylate kinase: AK1 (133341701), 133345011, AK7 (133347282), AK2 (133353192), 133354675, 133360160, 133360161.
- [Enzyme]-cysteine + L-Cysteine => [Enzyme]-S-sulfanylcysteine. [Enzyme]-cysteine + L-Cysteine <=> [Enzyme]-S-sulfanylcysteine + L-Alanine (R07460, EC 2.8.1.7). Catalysed by cysteine desulfurase: NFS1 (133350819).
